Fructose and mannose metabolism - Ictidomys tridecemlineatus (thirteen-lined ground squirrel)
KEGG pathway iti00051
Organism: Ictidomys tridecemlineatus (thirteen-lined ground squirrel) (Eukaryotes > Animals > Mammals > Rodents)
The steps and any description are KEGG's general ones. This genome's genes are matched to them by orthology.
Class: Metabolism > Carbohydrate metabolism

GDP-Man biosynthesis, Man => GDP-Man (module M01015, complete in this genome):
1. D-Mannose => D-Mannose 6-phosphate. ATP + D-Mannose <=> ADP + D-Mannose 6-phosphate (R01326, EC 2.7.1.1). Catalysed by hexokinase: Hk1 (101958577), Hkdc1 (101958862), Hk3 (101962501), 101968314, Hk2 (101973538).
2. D-Mannose 6-phosphate <=> D-Mannose 1-phosphate (R01818, EC 5.4.2.8). Catalysed by phosphomannomutase: Pmm2 (101962192), Pmm1 (101977162).
3. D-Mannose 1-phosphate => GDP-mannose. GTP + D-Mannose 1-phosphate <=> Diphosphate + GDP-mannose (R00885, EC 2.7.7.13). Catalysed by mannose-1-phosphate guanylyltransferase: Gmppb (101969114), Gmppa (101972591).

GDP-L-Fuc biosynthesis, GDP-Man => GDP-L-Fuc (module M01016, complete in this genome):
1. GDP-mannose => GDP-4-dehydro-6-deoxy-D-mannose. GDP-mannose <=> GDP-4-dehydro-6-deoxy-D-mannose + H2O (R00888, EC 4.2.1.47). Catalysed by GDPmannose 4,6-dehydratase: Gmds (101955709).
2. GDP-4-dehydro-6-deoxy-D-mannose => GDP-L-fucose. GDP-L-fucose + NADP+ <=> GDP-4-dehydro-6-deoxy-D-mannose + NADPH + H+ (R05692, EC 1.1.1.271). Catalysed by GDP-L-fucose synthase: Gfus (101962620).

Further reactions:
- D-Fructose 6-phosphate <=> D-Mannose 6-phosphate. D-Mannose 6-phosphate <=> D-Fructose 6-phosphate (R00772, EC 5.3.1.8). Catalysed by mannose-6-phosphate isomerase: Mpi (101971072).
- D-Fructose => D-Fructose 6-phosphate. ATP + D-Fructose <=> ADP + D-Fructose 6-phosphate (R00760, EC 2.7.1.1). Catalysed by hexokinase: Hk1, Hkdc1, Hk3, 101968314, Hk2.
- D-Fructose 6-phosphate => D-Fructose 1,6-bisphosphate. ATP + D-Fructose 6-phosphate <=> ADP + D-Fructose 1,6-bisphosphate (R00756, EC 2.7.1.11). Catalysed by 6-phosphofructokinase 1: Pfkp (101957109), Pfkm (101962757), Pfkl (101963129).
- D-Fructose 1,6-bisphosphate => D-Fructose 6-phosphate. D-Fructose 1,6-bisphosphate + H2O <=> D-Fructose 6-phosphate + Orthophosphate (R00762, EC 3.1.3.11). Catalysed by fructose-1,6-bisphosphatase I: Fbp2 (101969233), Fbp1 (101969507).
- D-Fructose 1,6-bisphosphate <=> D-Glyceraldehyde 3-phosphate. D-Fructose 1,6-bisphosphate <=> Glycerone phosphate + D-Glyceraldehyde 3-phosphate (R01068, EC 4.1.2.13). Catalysed by fructose-bisphosphate aldolase, class I: Aldoc (101962195), Aldoa (101972084), 101974165, Aldob (101975693).
- D-Glyceraldehyde 3-phosphate <=> Glycerone phosphate (R01015, EC 5.3.1.1). Catalysed by triosephosphate isomerase (TIM): Tpi1 (101954953).
- beta-D-Fructose 2,6-bisphosphate => D-Fructose 6-phosphate. beta-D-Fructose 2,6-bisphosphate + H2O <=> D-Fructose 6-phosphate + Orthophosphate (R00763, EC 3.1.3.46). Catalysed by 6-phosphofructo-2-kinase / fructose-2,6-biphosphatase 3: Pfkfb3 (101973595); fructose-2,6-bisphosphatase: Tigar (101967313), 101975015; 6-phosphofructo-2-kinase / fructose-2,6-biphosphatase 1: Pfkfb1 (101975939); 6-phosphofructo-2-kinase / fructose-2,6-biphosphatase 2: Pfkfb2 (101974392); 6-phosphofructo-2-kinase / fructose-2,6-biphosphatase 4: Pfkfb4 (101954641).
- D-Fructose => D-Fructose 1-phosphate. ATP + D-Fructose <=> ADP + D-Fructose 1-phosphate (R00866, EC 2.7.1.3). Catalysed by ketohexokinase: Khk (101974362).
- D-Fructose 1-phosphate <=> Glycerone phosphate + D-Glyceraldehyde (R02568, EC 4.1.2.13). Catalysed by fructose-bisphosphate aldolase, class I: Aldoc, Aldoa, 101974165, Aldob.
- D-Glyceraldehyde => D-Glyceraldehyde 3-phosphate. ATP + D-Glyceraldehyde <=> ADP + D-Glyceraldehyde 3-phosphate (R01059, EC 2.7.1.28). Catalysed by triose/dihydroxyacetone kinase / FAD-AMP lyase (cyclizing): Tkfc (101974856).
- beta-D-Fructose 2,6-bisphosphate => beta-D-Fructose 6-phosphate. beta-D-Fructose 2,6-bisphosphate + H2O <=> beta-D-Fructose 6-phosphate + Orthophosphate (R02731, EC 3.1.3.46). Catalysed by 6-phosphofructo-2-kinase / fructose-2,6-biphosphatase 3: Pfkfb3; fructose-2,6-bisphosphatase: Tigar, 101975015.
- D-Sorbitol <=> D-Fructose. D-Sorbitol + NAD+ <=> D-Fructose + NADH + H+ (R00875, EC 1.1.1.14). Catalysed by L-iditol 2-dehydrogenase: Sord (101966179).
- D-Sorbitol <=> alpha-D-Glucose. D-Sorbitol + NADP+ <=> alpha-D-Glucose + NADPH + H+ (R01787, EC 1.1.1.21). Catalysed by aldehyde reductase: Akr1b10 (101962968), 101973436, Akr1b1 (101973741).
- L-Fucose => L-Fucose 1-phosphate. ATP + L-Fucose <=> ADP + L-Fucose 1-phosphate (R03161, EC 2.7.1.52). Catalysed by fucokinase: Fcsk (101957776).
- L-Fucose 1-phosphate <=> GDP-L-fucose. GTP + L-Fucose 1-phosphate <=> Diphosphate + GDP-L-fucose (R01951, EC 2.7.7.30). Catalysed by fucose-1-phosphate guanylyltransferase: Fpgt (101971423).
- L-Fucose => L-Fucono-1,5-lactone. L-Fucose + NAD+ <=> L-Fucono-1,5-lactone + NADH + H+ (R08926, EC 1.1.1.122). Catalysed by D-threo-aldose 1-dehydrogenase: Hsd17b14 (120887890).
- L-Fuconate => 2-Dehydro-3-deoxy-L-fuconate. L-Fuconate <=> 2-Dehydro-3-deoxy-L-fuconate + H2O (R03688, EC 4.2.1.68). Catalysed by L-fuconate dehydratase: Enosf1 (101969484).

Compounds on the reference map, across all species:
D-Fructose 6-phosphate; D-Fructose; GDP-mannose; Glycerone phosphate; D-Glyceraldehyde 3-phosphate; D-Mannose; (S)-Lactate; L-Sorbose; alpha-D-Glucose; D-Mannose 6-phosphate; GDP-L-fucose; D-Fructose 1,6-bisphosphate; Mannitol; (S)-Lactaldehyde; Mannan; L-Rhamnose; D-Glyceraldehyde; D-Mannose 1-phosphate; D-Mannitol 1-phosphate; beta-D-Fructose 2,6-bisphosphate; D-Sorbitol; L-Rhamnulose; GDP-D-mannuronate; L-Fucose; D-Fructose 1-phosphate; Sorbitol 6-phosphate; L-Fuculose 1-phosphate; L-Rhamnulose 1-phosphate; GDP-4-dehydro-6-deoxy-D-mannose; Fructan; D-Allose; L-Fuconate; L-Fuculose; (Alginate)n; L-Rhamnonate; L-Rhamnofuranose; 1,4-beta-D-Mannan; Sorbose 1-phosphate; D-Allose 6-phosphate; GDP-6-deoxy-D-talose; L-Fucose 1-phosphate; L-Rhamnono-1,4-lactone; GDP-6-deoxy-D-mannose; beta-D-Fructose 2-phosphate; 2-Dehydro-3-deoxy-L-fuconate; 2-Dehydro-3-deoxy-L-rhamnonate; (beta-D-Mannuronate)n; Oligouronide with 4-deoxy-alpha-L-erythro-hex-4-enopyranuronosyl group; ADP-mannose; 2-(alpha-D-Mannosyl)-3-phosphoglycerate; 2-O-(alpha-D-Mannosyl)-D-glycerate; L-Fucono-1,5-lactone; D-Allulose 6-phosphate; 2,4-Diketo-3-deoxy-L-fuconate; beta-L-Fucopyranose

Modules complete in this genome:
- GDP-L-Fuc biosynthesis, GDP-Man => GDP-L-Fuc (M01016)
- GDP-Man biosynthesis, Man => GDP-Man (M01015)
- GDP-Man biosynthesis, Fru-6P => GDP-Man (M01000)

Related pathways:
- Glycolysis / Gluconeogenesis; Galactose metabolism; Ascorbate and aldarate metabolism; N-Glycan biosynthesis; Amino sugar and nucleotide sugar metabolism; Pyruvate metabolism
